Pathway: Terpenoid backbone biosynthesis - Chlamydia poikilotherma
KEGG pathway chla00900
Organism: Chlamydia poikilotherma (Prokaryotes > Bacteria > Chlamydiota > Chlamydia)
Projected from a reference pathway through KEGG orthologs, so not all of it need apply to this organism.
Class: Metabolism > Metabolism of terpenoids and polyketides

C5 isoprenoid biosynthesis, non-mevalonate pathway (module M00096, partly present):
Step 1: D-Glyceraldehyde 3-phosphate + Pyruvate <=> 1-Deoxy-D-xylulose 5-phosphate. Pyruvate + D-Glyceraldehyde 3-phosphate <=> 1-Deoxy-D-xylulose 5-phosphate + CO2 (R05636, EC 2.2.1.7). Catalysed by 1-deoxy-D-xylulose-5-phosphate synthase: dxs (C834K_0330).
Step 2: 1-Deoxy-D-xylulose 5-phosphate => 2-C-Methyl-D-erythritol 4-phosphate. 2-C-Methyl-D-erythritol 4-phosphate + NADP+ <=> 1-Deoxy-D-xylulose 5-phosphate + NADPH + H+ (R05688, EC 1.1.1.267). Catalysed by 1-deoxy-D-xylulose-5-phosphate reductoisomerase: dxr (C834K_0466).
Step 3: 2-C-Methyl-D-erythritol 4-phosphate => 4-(Cytidine 5'-diphospho)-2-C-methyl-D-erythritol. 2-C-Methyl-D-erythritol 4-phosphate + CTP <=> 4-(Cytidine 5'-diphospho)-2-C-methyl-D-erythritol + Diphosphate (R05633, EC 2.7.7.60). Catalysed by 2-C-methyl-D-erythritol 4-phosphate cytidylyltransferase: ispD (C834K_0176).
Step 4: 4-(Cytidine 5'-diphospho)-2-C-methyl-D-erythritol => 2-Phospho-4-(cytidine 5'-diphospho)-2-C-methyl-D-erythritol. 4-(Cytidine 5'-diphospho)-2-C-methyl-D-erythritol + ATP <=> 2-Phospho-4-(cytidine 5'-diphospho)-2-C-methyl-D-erythritol + ADP (R05634, EC 2.7.1.148). Catalysed by 4-diphosphocytidyl-2-C-methyl-D-erythritol kinase: ispE (C834K_0837).
Step 5: 2-Phospho-4-(cytidine 5'-diphospho)-2-C-methyl-D-erythritol => 2-C-Methyl-D-erythritol 2,4-cyclodiphosphate. 2-Phospho-4-(cytidine 5'-diphospho)-2-C-methyl-D-erythritol <=> 2-C-Methyl-D-erythritol 2,4-cyclodiphosphate + CMP (R05637, EC 4.6.1.12). Catalysed by 2-C-methyl-D-erythritol 2,4-cyclodiphosphate synthase: ispF (C834K_0208).
Step 6: 2-C-Methyl-D-erythritol 2,4-cyclodiphosphate => 1-Hydroxy-2-methyl-2-butenyl 4-diphosphate. 2-C-Methyl-D-erythritol 2,4-cyclodiphosphate + 2 Reduced ferredoxin <=> 1-Hydroxy-2-methyl-2-butenyl 4-diphosphate + H2O + 2 Oxidized ferredoxin (R08689, EC 1.17.7.1). Catalysed by (E)-4-hydroxy-3-methylbut-2-enyl-diphosphate synthase: ispG (C834K_0447). Alternatively: 1-Hydroxy-2-methyl-2-butenyl 4-diphosphate + H2O + Oxidized flavodoxin <=> 2-C-Methyl-D-erythritol 2,4-cyclodiphosphate + Reduced flavodoxin (R10859, EC 1.17.7.3). Catalysed by (E)-4-hydroxy-3-methylbut-2-enyl-diphosphate synthase: ispG.
Step 7: 1-Hydroxy-2-methyl-2-butenyl 4-diphosphate => Isopentenyl diphosphate. 1-Hydroxy-2-methyl-2-butenyl 4-diphosphate + 2 Reduced ferredoxin + 2 H+ <=> Isopentenyl diphosphate + 2 Oxidized ferredoxin + H2O (R05884, EC 1.17.7.4). Catalysed by 4-hydroxy-3-methylbut-2-en-1-yl diphosphate reductase: ispH (C834K_0766).
Step 8: Isopentenyl diphosphate <=> Dimethylallyl diphosphate. Reaction R01123. No gene is listed for this step.

C10-C20 isoprenoid biosynthesis, bacteria (module M00364, partly present):
Step 1: Dimethylallyl diphosphate + Isopentenyl diphosphate => Geranyl diphosphate. Dimethylallyl diphosphate + Isopentenyl diphosphate <=> Diphosphate + Geranyl diphosphate (R01658, EC 2.5.1.1). Catalysed by geranylgeranyl diphosphate synthase, type II: C834K_1039.
Step 2: Geranyl diphosphate + Isopentenyl diphosphate => trans,trans-Farnesyl diphosphate. Geranyl diphosphate + Isopentenyl diphosphate <=> Diphosphate + trans,trans-Farnesyl diphosphate (R02003, EC 2.5.1.10). Catalysed by geranylgeranyl diphosphate synthase, type II: C834K_1039.
Step 3: trans,trans-Farnesyl diphosphate + Isopentenyl diphosphate => Geranylgeranyl diphosphate. trans,trans-Farnesyl diphosphate + Isopentenyl diphosphate <=> Diphosphate + Geranylgeranyl diphosphate (R02061, EC 2.5.1.29). Catalysed by geranylgeranyl diphosphate synthase, type II: C834K_1039.

Further reactions:
trans-Anhydromevalonate 5-phosphate => Isopentenyl phosphate. trans-Anhydromevalonate 5-phosphate <=> Isopentenyl phosphate + CO2 (R12895, EC 4.1.1.126). Catalysed by flavin prenyltransferase: pad1 (C834K_0542).
1-Hydroxy-2-methyl-2-butenyl 4-diphosphate => Dimethylallyl diphosphate. Dimethylallyl diphosphate + 2 Oxidized ferredoxin + H2O <=> 1-Hydroxy-2-methyl-2-butenyl 4-diphosphate + 2 Reduced ferredoxin + 2 H+ (R08210, EC 1.17.7.4). Catalysed by 4-hydroxy-3-methylbut-2-en-1-yl diphosphate reductase: ispH.
trans,trans-Farnesyl diphosphate => di-trans,poly-cis-Undecaprenyl diphosphate. trans,trans-Farnesyl diphosphate + 8 Isopentenyl diphosphate <=> di-trans,poly-cis-Undecaprenyl diphosphate + 8 Diphosphate (R06447, EC 2.5.1.31). Catalysed by undecaprenyl diphosphate synthase: uppS (C834K_0189).
